Pathway: Vitamin B6 metabolism - Candidatus Annandia adelgestsuga
KEGG pathway aade00750
Organism: Candidatus Annandia adelgestsuga (Prokaryotes > Bacteria > Enterobacteria > Annandia)
The steps and any description are KEGG's general ones. This genome's genes are matched to them by orthology.
Only part of this genome's gene assignments is listed here.
Class: Metabolism > Metabolism of cofactors and vitamins

## Reactions
* 2-Oxo-3-hydroxy-4-phosphobutanoate <=> O-Phospho-4-hydroxy-L-threonine. O-Phospho-4-hydroxy-L-threonine + 2-Oxoglutarate <=> 2-Oxo-3-hydroxy-4-phosphobutanoate + L-Glutamate (R05085, EC 2.6.1.52). Catalysed by phosphoserine aminotransferase: serC (C3B56_00036).
* O-Phospho-4-hydroxy-L-threonine => 4-Hydroxy-L-threonine. O-Phospho-4-hydroxy-L-threonine + H2O <=> 4-Hydroxy-L-threonine + Orthophosphate (R05086, EC 4.2.3.1). Catalysed by threonine synthase: thrC (C3B56_00147).
